# familial focal epilepsy with variable foci 1

Organism: Mus musculus
Source: Rat Genome Database disease ontology annotations
Evidence codes: ISO sequence orthology

A familial focal epilepsy with variable foci that is characterized by focal seizures arising from different cortical regions in different family members and that has material basis in heterozygous mutation in the DEPDC5 gene on chromosome 22q12.

Genes annotated directly (5):
- Clcnkb (chloride channel, voltage-sensitive Kb): ISO from ClinVar PMID:20810575
- Depdc5 (DEP domain containing 5): ISO from OMIM; ISO from ClinVar PMID:16199547; ISO from CTD PMID:23542697
- Nprl2 (NPR2 like, GATOR1 complex subunit): ISO from CTD
- Nprl3 (nitrogen permease regulator-like 3): ISO from CTD; ISO from ClinVar PMID:25741868
- Scn3a (sodium channel, voltage-gated, type III, alpha): ISO from ClinVar PMID:25741868

Identifier: DOID:0081421
Synonyms: FFEVF1; partial epilepsy with variable foci
Parent terms: is a familial focal epilepsy with variable foci
